GMP biosynthesis in Talaromyces rugulosus

Class: Purine metabolism. Proteins placed by automatic annotation (unreviewed entries).

Sub-pathway: GMP from XMP (L-Gln route)
Step 1 of 1: GMP synthase (glutamine-hydrolyzing) (EC 6.3.5.2). Genes: TRUGW13939_07750 (A0A7H8R4S9)
  XMP + L-glutamine + ATP + H2O = GMP + L-glutamate + AMP + diphosphate + 2 H(+) [RHEA:11680]
